3',5'-cyclic di-GMP biosynthesis in Lysobacter defluvii IMMIB APB-9 = DSM 18482

Class: Purine metabolism. Proteins placed by automatic annotation (unreviewed entries).

Member: diguanylate cyclase (EC 2.7.7.65). Genes: N791_11305 (A0A0A0MAY8)
  2 GTP = 3',3'-c-di-GMP + 2 diphosphate [RHEA:24898]
